Organism: Fragaria vesca subsp. Vesca
Source: Fvesca_vescaCyc enzyme list, placed on PMN pathways by enzyme name (computationally predicted pathway/genome database)

Steps:
1. a 5,10-methylenetetrahydrofolate + 3-methyl-2-oxobutanoate + H2O => 2-dehydropantoate + a tetrahydrofolate (EC 2.1.2.11)
   enzyme: 3-methyl-2-oxobutanoate hydroxymethyltransferase, encoded by FvH4_7g15370, FvH4_7g15371
2. 2-dehydropantoate + NADPH + H+ => (R)-pantoate + NADP+ (EC 1.1.1.169)
   no enzyme is linked to this step in the database
3. β-alanine + (R)-pantoate + ATP => H+ + (R)-pantothenate + diphosphate + AMP (EC 6.3.2.1)
   enzyme: pantothenate synthetase, encoded by FvH4_2g19300
4. (R)-pantothenate + ATP => H+ + (R)-4'-phosphopantothenate + ADP (EC 2.7.1.33)
   enzyme: pantothenate kinase, encoded by FvH4_3g41650, FvH4_4g34190, FvH4_4g34240, FvH4_5g05350, FvH4_2g04960

Genes (8): FvH4_7g15370, FvH4_7g15371, FvH4_2g19300, FvH4_3g41650, FvH4_4g34190, FvH4_4g34240, FvH4_5g05350, FvH4_2g04960

The pathway described above is: phosphopantothenate biosynthesis I

Identifier: PANTO-PWY
Synonyms: vitamin B5 biosynthesis
Pathway class: Phosphopantothenate Biosynthesis
Linked pathways: β-alanine -> β Alanine Biosynthesis; (R)-4'-phosphopantothenate -> coenzyme A biosynthesis I (prokaryotic); L-valine -> L-valine biosynthesis; (R)-4'-phosphopantothenate -> coenzyme A biosynthesis I (prokaryotic); 3-methyl-2-oxobutanoate -> L-valine biosynthesis
Evidence in the reference record: experimental

Summary (from the reference record of this pathway):
Pantothenate (vitamin B5) is the universal precursor for the synthesis of the 4'-phosphopantetheine moiety of coenzyme A and acyl carrier protein. Only plants and microorganisms can synthesize pantothenate de novo. In contrast to the bacterial biosynthesis of pantothenate (phosphopantothenate biosynthesis I), plant pathways for pantothenate formation are incomplete. Feeding studies in Pisum sativum leaf discs support the existence of a similar biosynthesis pathway of pantothenate via pantoate: when fed with [14C]valine, the radiolabel was incorporated into α-oxoisovalerate, oxopantoate and pantoate. A number of enzymes involved in pantothenate biosynthesis have recently been studied in Arabidopsis through complementation experiments using E.coli pantothenate biosynthetic mutants [PMID 14675432]. The origin of plant β-alanine is uncertain but appears to be different from that of bacteria which synthesize it from L-aspartate. Instead plants seem to produce β-alanine from a variety of other sources, like polyamines, uracil and propionate (see β-alanine biosynthesis II).
